Guanine degradation in Alternaria arborescens

Class: Purine metabolism. Proteins placed by automatic annotation (unreviewed entries).

Sub-pathway: xanthine from guanine
Step 1 of 1: guanine deaminase (EC 3.5.4.3). Genes: AA0113_g11720 (A0A4Q4Q2Z1)
  guanine + H2O + H(+) = xanthine + NH4(+) [RHEA:14665]
